A KEGG organism pathway
Organism: Pseudomonas psychrophila (Prokaryotes > Bacteria > other Gammaproteobacteria > Pseudomonas)
Genes are placed on KEGG's reference pathway by orthology. The organism may not use every step.

Reaction sequence 1 (genes listed for only part of it)
Step 1: UDP-N-acetyl-alpha-D-glucosamine => UDP-3-O-(3-hydroxytetradecanoyl)-N-acetylglucosamine. (3R)-3-Hydroxytetradecanoyl-[acyl-carrier protein] + UDP-N-acetyl-alpha-D-glucosamine <=> Acyl-carrier protein + UDP-3-O-(3-hydroxytetradecanoyl)-N-acetylglucosamine (R04567, EC 2.3.1.129). Catalysed by UDP-N-acetylglucosamine acyltransferase: lpxA (G5J76_21595).
Step 2: UDP-3-O-(3-hydroxytetradecanoyl)-N-acetylglucosamine => UDP-3-O-(3-hydroxytetradecanoyl)-D-glucosamine. UDP-3-O-(3-hydroxytetradecanoyl)-N-acetylglucosamine + H2O <=> UDP-3-O-(3-hydroxytetradecanoyl)-D-glucosamine + Acetate (R04587, EC 3.5.1.108). Catalysed by UDP-3-O-[3-hydroxymyristoyl] N-acetylglucosamine deacetylase: G5J76_07045.
Step 3: UDP-3-O-(3-hydroxytetradecanoyl)-D-glucosamine => UDP-2,3-bis(3-hydroxytetradecanoyl)glucosamine. UDP-3-O-(3-hydroxytetradecanoyl)-D-glucosamine + (3R)-3-Hydroxytetradecanoyl-[acyl-carrier protein] <=> UDP-2,3-bis(3-hydroxytetradecanoyl)glucosamine + Acyl-carrier protein (R04550, EC 2.3.1.191). Catalysed by UDP-3-O-[3-hydroxymyristoyl] glucosamine N-acyltransferase: lpxD (G5J76_21605).
Step 4: UDP-2,3-bis(3-hydroxytetradecanoyl)glucosamine => Lipid X. UDP-2,3-bis(3-hydroxytetradecanoyl)glucosamine + H2O <=> UMP + Lipid X (R04549, EC 3.6.1.54). Catalysed by UDP-2,3-diacylglucosamine hydrolase: lpxH (G5J76_20030).
Step 5: UDP-2,3-bis(3-hydroxytetradecanoyl)glucosamine + Lipid X => Lipid A disaccharide. UDP-2,3-bis(3-hydroxytetradecanoyl)glucosamine + Lipid X <=> UDP + Lipid A disaccharide (R04606, EC 2.4.1.182). Catalysed by lipid-A-disaccharide synthase: lpxB (G5J76_21590).
Step 6: Lipid A disaccharide => 2,3,2'3'-Tetrakis(3-hydroxytetradecanoyl)-D-glucosaminyl-1,6-beta-D-glucosamine 1,4'-bisphosphate. ATP + Lipid A disaccharide <=> ADP + 2,3,2'3'-Tetrakis(3-hydroxytetradecanoyl)-D-glucosaminyl-1,6-beta-D-glucosamine 1,4'-bisphosphate (R04657, EC 2.7.1.130). Catalysed by tetraacyldisaccharide 4'-kinase: G5J76_09565.
Step 7: 2,3,2'3'-Tetrakis(3-hydroxytetradecanoyl)-D-glucosaminyl-1,6-beta-D-glucosamine 1,4'-bisphosphate => 3-Deoxy-D-manno-octulosonyl-lipid IV(A). 2,3,2'3'-Tetrakis(3-hydroxytetradecanoyl)-D-glucosaminyl-1,6-beta-D-glucosamine 1,4'-bisphosphate + CMP-3-deoxy-D-manno-octulosonate <=> 3-Deoxy-D-manno-octulosonyl-lipid IV(A) + CMP (R04658, EC 2.4.99.12). Catalysed by 3-deoxy-D-manno-octulosonic-acid transferase: G5J76_00945.
Step 8: 3-Deoxy-D-manno-octulosonyl-lipid IV(A) => KDO2-lipid IVA. 3-Deoxy-D-manno-octulosonyl-lipid IV(A) + CMP-3-deoxy-D-manno-octulosonate <=> KDO2-lipid IVA + CMP (R05074, EC 2.4.99.13). Catalysed by 3-deoxy-D-manno-octulosonic-acid transferase: G5J76_00945.
Step 9: KDO2-lipid IVA => Lauroyl-KDO2-lipid IV(A). Dodecanoyl-[acyl-carrier protein] + KDO2-lipid IVA <=> Lauroyl-KDO2-lipid IV(A) + Acyl-carrier protein (R05146, EC 2.3.1.241). Catalysed by Kdo2-lipid IVA lauroyltransferase/acyltransferase: G5J76_03030, G5J76_11055.
Step 10: Lauroyl-KDO2-lipid IV(A) => KDO2-lipid A. Reaction R05075. No gene is listed for this step.

Further reactions
Undecaprenyl phosphate alpha-L-Ara4N + 2,3,2'3'-Tetrakis(3-hydroxytetradecanoyl)-D-glucosaminyl-1,6-beta-D-glucosamine 1,4'-bisphosphate => Lipid IIA. Undecaprenyl phosphate alpha-L-Ara4N + 2,3,2'3'-Tetrakis(3-hydroxytetradecanoyl)-D-glucosaminyl-1,6-beta-D-glucosamine 1,4'-bisphosphate <=> Lipid IIA + di-trans,poly-cis-Undecaprenyl phosphate (R09773, EC 2.4.2.43). Catalysed by 4-amino-4-deoxy-L-arabinose transferase: arnT (G5J76_14655).
Lipid IVB => Deacyl-lipid IVB. Lipid IVB + H2O <=> Deacyl-lipid IVB + (R)-3-Hydroxymyristic acid (R12198, EC 3.1.1.-). Catalysed by lipid A 3-O-deacylase: G5J76_22885.
Undecaprenyl phosphate alpha-L-Ara4N + Lipid IVB => Lipid IIB. Undecaprenyl phosphate alpha-L-Ara4N + Lipid IVB <=> Lipid IIB + di-trans,poly-cis-Undecaprenyl phosphate (R12207, EC 2.4.2.43). Catalysed by 4-amino-4-deoxy-L-arabinose transferase: arnT.
2,3,2'3'-Tetrakis(3-hydroxytetradecanoyl)-D-glucosaminyl-1,6-beta-D-glucosamine 1,4'-bisphosphate => Deacyl-lipid IVA. 2,3,2'3'-Tetrakis(3-hydroxytetradecanoyl)-D-glucosaminyl-1,6-beta-D-glucosamine 1,4'-bisphosphate + H2O <=> Deacyl-lipid IVA + (R)-3-Hydroxymyristic acid (R12199, EC 3.1.1.-). Catalysed by lipid A 3-O-deacylase: G5J76_22885.
Undecaprenyl phosphate alpha-L-Ara4N + KDO2-lipid A => alpha-Kdo-(2->4)-alpha-Kdo-(2->6)-[4-P-L-Ara4N]-lipid A. KDO2-lipid A + Undecaprenyl phosphate alpha-L-Ara4N <=> alpha-Kdo-(2->4)-alpha-Kdo-(2->6)-[4-P-L-Ara4N]-lipid A + di-trans,poly-cis-Undecaprenyl phosphate (R09781, EC 2.4.2.43). Catalysed by 4-amino-4-deoxy-L-arabinose transferase: arnT.
KDO2-lipid A => (S)-2-Hydroxymyristate-modified lipid A. KDO2-lipid A + 2-Oxoglutarate + Oxygen <=> (S)-2-Hydroxymyristate-modified lipid A + Succinate + CO2 (R12210, EC 1.14.11.-). Catalysed by beta-hydroxylase: lpxO (G5J76_18210), G5J76_19345.
Octadecanoyl-[acyl-carrier protein] + H. pylori KDO2-lipid IVA <=> Stearoyl-KDO2-lipid IVA + Acyl-carrier protein (R12193, EC 2.3.1.-). Catalysed by Kdo2-lipid IVA lauroyltransferase/acyltransferase: G5J76_03030, G5J76_11055.
3-Deoxy-D-manno-octulosonyl-lipid IV(A) + CMP-3-deoxy-D-manno-octulosonate <=> Di[3-deoxy-D-manno-octulosonyl]-lipid IV(A) + CMP (R06285, EC 2.4.99.13). Catalysed by 3-deoxy-D-manno-octulosonic-acid transferase: G5J76_00945.

Other genes on the map
waaC (G5J76_01060): lipopolysaccharide heptosyltransferase I [K02841; EC 2.4.99.23]
waaF (G5J76_01065): lipopolysaccharide heptosyltransferase II [K02843; EC 2.4.99.24]
rfaP (G5J76_01050): lipopolysaccharide core heptose(I) kinase RfaP [K02848; EC 2.7.1.235]
cptA (G5J76_19600): phosphoethanolamine transferase CptA [K19353; EC 2.7.8.-]
G5J76_01055: glycosyltransferase family 4 protein [K02844; EC 2.4.1.-]
G5J76_00980: polymerase [K02847; EC 2.4.99.26]

This pathway is Lipopolysaccharide biosynthesis - Pseudomonas psychrophila.
KEGG pathway ppsh00540
Class: Metabolism > Glycan biosynthesis and metabolism
